Organism: Cucumis sativus
Source: MapMan bin assignment (MapMan store resource 536)

Genes assigned to this bin (1):
- csav3_3g027540

MapMan bin: Cellular respiration > oxidative phosphorylation > ATP synthase complex > assembly > chaperone (ATP12)
Identifier: 2.4.6.3.3
Parent bin: Cellular respiration > oxidative phosphorylation > ATP synthase complex > assembly
